Lipoprotein biosynthesis (signal peptide cleavage) in Bacillus yapensis

Class: Protein modification. Proteins placed by automatic annotation (unreviewed entries).

Other members. Genes: lspA (EKG37_02465, A0A431WJH3)
